Pathway: Lipoic acid metabolism - Cellulophaga lytica HI1
KEGG pathway clh00785
Organism: Cellulophaga lytica HI1 (Prokaryotes > Bacteria > Bacteroidota > Cellulophaga)
Derived from the reference map by orthology, which does not show that the pathway is active here.
Class: Metabolism > Metabolism of cofactors and vitamins

Pyruvate oxidation, pyruvate => acetyl-CoA (module M00307, complete in this genome)
1. Pyruvate + Thiamin diphosphate => 2-(alpha-Hydroxyethyl)thiamine diphosphate. Pyruvate + Thiamin diphosphate <=> 2-(alpha-Hydroxyethyl)thiamine diphosphate + CO2 (R00014, EC 1.2.4.1). Catalysed by pyruvate dehydrogenase E1 component subunit alpha: IX49_10285; pyruvate dehydrogenase E1 component subunit beta: IX49_09690.
2. 2-(alpha-Hydroxyethyl)thiamine diphosphate + Enzyme N6-(lipoyl)lysine <=> [Dihydrolipoyllysine-residue acetyltransferase] S-acetyldihydrolipoyllysine + Thiamin diphosphate (R03270, EC 1.2.4.1). Catalysed by pyruvate dehydrogenase E1 component subunit alpha: IX49_10285; pyruvate dehydrogenase E1 component subunit beta: IX49_09690.
3. [Dihydrolipoyllysine-residue acetyltransferase] S-acetyldihydrolipoyllysine => Acetyl-CoA + Enzyme N6-(dihydrolipoyl)lysine. Acetyl-CoA + Enzyme N6-(dihydrolipoyl)lysine <=> CoA + [Dihydrolipoyllysine-residue acetyltransferase] S-acetyldihydrolipoyllysine (R02569, EC 2.3.1.12). Catalysed by pyruvate dehydrogenase E2 component (dihydrolipoyllysine-residue acetyltransferase): IX49_10290.
Alternative to steps 1-3: Pyruvate => Acetyl-CoA. Pyruvate + CoA + NAD+ <=> Acetyl-CoA + CO2 + NADH + H+ (R00209, EC 1.2.1.104). Catalysed by pyruvate dehydrogenase E1 component subunit alpha: IX49_10285; pyruvate dehydrogenase E1 component subunit beta: IX49_09690; dihydrolipoyl dehydrogenase: IX49_15245, IX49_00635; pyruvate dehydrogenase E2 component (dihydrolipoyllysine-residue acetyltransferase): IX49_10290.
4. Enzyme N6-(dihydrolipoyl)lysine <=> Enzyme N6-(lipoyl)lysine. Enzyme N6-(dihydrolipoyl)lysine + NAD+ <=> Enzyme N6-(lipoyl)lysine + NADH + H+ (R07618, EC 1.8.1.4). Catalysed by dihydrolipoyl dehydrogenase: IX49_15245, IX49_00635.

Lipoic acid biosynthesis, plants and bacteria, octanoyl-ACP => dihydrolipoyl-E2/H (module M00881, complete in this genome)
1. Octanoyl-[acp] => [Lipoyl-carrier protein E2]-N6-octanoyl-L-lysine. Octanoyl-[acp] + Lipoyl-carrier protein E2 <=> [Lipoyl-carrier protein E2]-N6-octanoyl-L-lysine + Acyl-carrier protein (R12427, EC 2.3.1.181). Catalysed by lipoyl(octanoyl) transferase: IX49_03160.
2. [Lipoyl-carrier protein E2]-N6-octanoyl-L-lysine => Enzyme N6-(dihydrolipoyl)lysine. [Lipoyl-carrier protein E2]-N6-octanoyl-L-lysine + [Fe-S] cluster scaffold protein carrying a [4Fe-4S]2+ cluster + 2 S-Adenosyl-L-methionine + 2 Reduced [2Fe-2S] ferredoxin + 8 H+ <=> Enzyme N6-(dihydrolipoyl)lysine + [Fe-S] cluster scaffold protein + 2 Hydrogen sulfide + 4 Fe2+ + 2 L-Methionine + 2 5'-Deoxyadenosine + 2 Oxidized [2Fe-2S] ferredoxin (R12423, EC 2.8.1.8). Catalysed by lipoyl synthase: IX49_02685.
3. From the substrate of step 1: Octanoyl-[acp] => [Glycine cleavage system H]-N6-octanoyl-L-lysine. Octanoyl-[acp] + Glycine cleavage system H <=> [Glycine cleavage system H]-N6-octanoyl-L-lysine + Acyl-carrier protein (R12428, EC 2.3.1.181). Catalysed by lipoyl(octanoyl) transferase: IX49_03160.
4. [Glycine cleavage system H]-N6-octanoyl-L-lysine => Dihydrolipoylprotein. [Glycine cleavage system H]-N6-octanoyl-L-lysine + [Fe-S] cluster scaffold protein carrying a [4Fe-4S]2+ cluster + 2 S-Adenosyl-L-methionine + 2 Reduced [2Fe-2S] ferredoxin + 8 H+ <=> Dihydrolipoylprotein + [Fe-S] cluster scaffold protein + 2 Hydrogen sulfide + 4 Fe2+ + 2 L-Methionine + 2 5'-Deoxyadenosine + 2 Oxidized [2Fe-2S] ferredoxin (R12424, EC 2.8.1.8). Catalysed by lipoyl synthase: IX49_02685.

Glycine cleavage system (module M00621, complete in this genome)
1. Glycine + Lipoylprotein <=> [Protein]-S8-aminomethyldihydrolipoyllysine + CO2 (R03425, EC 1.4.4.2). Catalysed by glycine cleavage system P protein (glycine dehydrogenase): IX49_10350.
2. [Protein]-S8-aminomethyldihydrolipoyllysine + Tetrahydrofolate <=> Dihydrolipoylprotein + 5,10-Methylenetetrahydrofolate + Ammonia (R04125, EC 2.1.2.10). Catalysed by glycine cleavage system T protein (aminomethyltransferase): IX49_01110.
3. Dihydrolipoylprotein <=> Lipoylprotein. Dihydrolipoylprotein + NAD+ <=> Lipoylprotein + NADH + H+ (R03815, EC 1.8.1.4). Catalysed by dihydrolipoyl dehydrogenase: IX49_15245, IX49_00635.
4. From the substrate of step 2: Glycine + Tetrahydrofolate => Ammonia + 5,10-Methylenetetrahydrofolate. Glycine + Tetrahydrofolate + NAD+ <=> 5,10-Methylenetetrahydrofolate + Ammonia + CO2 + NADH + H+ (R01221, EC 1.4.1.27). Catalysed by glycine cleavage system P protein (glycine dehydrogenase): IX49_10350; dihydrolipoyl dehydrogenase: IX49_15245, IX49_00635; glycine cleavage system T protein (aminomethyltransferase): IX49_01110; glycine cleavage system H protein: IX49_09285.

Further reactions
2-Oxoglutarate + Thiamin diphosphate => 3-Carboxy-1-hydroxypropyl-ThPP. 2-Oxoglutarate + Thiamin diphosphate <=> 3-Carboxy-1-hydroxypropyl-ThPP + CO2 (R00621, EC 1.2.4.2). Catalysed by 2-oxoglutarate dehydrogenase E1 component: IX49_08985.
3-Carboxy-1-hydroxypropyl-ThPP + Enzyme N6-(lipoyl)lysine <=> [Dihydrolipoyllysine-residue succinyltransferase] S-succinyldihydrolipoyllysine + Thiamin diphosphate (R03316, EC 1.2.4.2). Catalysed by 2-oxoglutarate dehydrogenase E1 component: IX49_08985.
Links Thiamin diphosphate + 3-Methyl-2-oxobutanoic acid and 2-Methyl-1-hydroxypropyl-ThPP. 3-Methyl-2-oxobutanoic acid + Thiamin diphosphate <=> 2-Methyl-1-hydroxypropyl-ThPP + CO2 (R07599, EC 1.2.4.4). Catalysed by 2-oxoisovalerate dehydrogenase E1 component: IX49_14740.
Links 2-Methyl-1-hydroxypropyl-ThPP + Enzyme N6-(lipoyl)lysine and Thiamin diphosphate + [Dihydrolipoyllysine-residue (2-methylpropanoyl)transferase] S-(2-methylpropanoyl)dihydrolipoyllysine. 2-Methyl-1-hydroxypropyl-ThPP + Enzyme N6-(lipoyl)lysine <=> [Dihydrolipoyllysine-residue (2-methylpropanoyl)transferase] S-(2-methylpropanoyl)dihydrolipoyllysine + Thiamin diphosphate (R07600, EC 1.2.4.4). Catalysed by 2-oxoisovalerate dehydrogenase E1 component: IX49_14740.
Links Thiamin diphosphate + 4-Methyl-2-oxopentanoate and 3-Methyl-1-hydroxybutyl-ThPP. 4-Methyl-2-oxopentanoate + Thiamin diphosphate <=> 3-Methyl-1-hydroxybutyl-ThPP + CO2 (R07601, EC 1.2.4.4). Catalysed by 2-oxoisovalerate dehydrogenase E1 component: IX49_14740.
Links 3-Methyl-1-hydroxybutyl-ThPP + Enzyme N6-(lipoyl)lysine and Thiamin diphosphate + [Dihydrolipoyllysine-residue (2-methylpropanoyl)transferase] S-(3-methylbutanoyl)dihydrolipoyllysine. 3-Methyl-1-hydroxybutyl-ThPP + Enzyme N6-(lipoyl)lysine <=> [Dihydrolipoyllysine-residue (2-methylpropanoyl)transferase] S-(3-methylbutanoyl)dihydrolipoyllysine + Thiamin diphosphate (R07602, EC 1.2.4.4). Catalysed by 2-oxoisovalerate dehydrogenase E1 component: IX49_14740.
Links Thiamin diphosphate + (S)-3-Methyl-2-oxopentanoic acid and 2-Methyl-1-hydroxybutyl-ThPP. (S)-3-Methyl-2-oxopentanoic acid + Thiamin diphosphate <=> 2-Methyl-1-hydroxybutyl-ThPP + CO2 (R07603, EC 1.2.4.4). Catalysed by 2-oxoisovalerate dehydrogenase E1 component: IX49_14740.
Links 2-Methyl-1-hydroxybutyl-ThPP + Enzyme N6-(lipoyl)lysine and Thiamin diphosphate + [Dihydrolipoyllysine-residue (2-methylpropanoyl)transferase] S-(2-methylbutanoyl)dihydrolipoyllysine. 2-Methyl-1-hydroxybutyl-ThPP + Enzyme N6-(lipoyl)lysine <=> [Dihydrolipoyllysine-residue (2-methylpropanoyl)transferase] S-(2-methylbutanoyl)dihydrolipoyllysine + Thiamin diphosphate (R07604, EC 1.2.4.4). Catalysed by 2-oxoisovalerate dehydrogenase E1 component: IX49_14740.
[Dihydrolipoyllysine-residue succinyltransferase] S-glutaryldihydrolipoyllysine => Enzyme N6-(dihydrolipoyl)lysine + Glutaryl-CoA. Glutaryl-CoA + Enzyme N6-(dihydrolipoyl)lysine <=> CoA + [Dihydrolipoyllysine-residue succinyltransferase] S-glutaryldihydrolipoyllysine (R02571, EC 2.3.1.61). Catalysed by 2-oxoglutarate dehydrogenase E2 component (dihydrolipoamide succinyltransferase): IX49_08990, IX49_02145.
[Dihydrolipoyllysine-residue succinyltransferase] S-succinyldihydrolipoyllysine => Succinyl-CoA + Enzyme N6-(dihydrolipoyl)lysine. Succinyl-CoA + Enzyme N6-(dihydrolipoyl)lysine <=> CoA + [Dihydrolipoyllysine-residue succinyltransferase] S-succinyldihydrolipoyllysine (R02570, EC 2.3.1.61). Catalysed by 2-oxoglutarate dehydrogenase E2 component (dihydrolipoamide succinyltransferase): IX49_08990, IX49_02145.

Modules complete in this genome
Glycine cleavage system (M00621)
Pyruvate oxidation, pyruvate => acetyl-CoA (M00307)
Lipoic acid biosynthesis, plants and bacteria, octanoyl-ACP => dihydrolipoyl-E2/H (M00881)
